Aminosugar metabolism in Lachnoanaerobaculum saburreum F0468
Subsystem of AGORA2 Lachnoanaerobaculum saburreum F0468, a genome-scale metabolic model of Lachnoanaerobaculum saburreum F0468, version 2.01. It holds 14 reactions and 14 genes.
Reactions are grouped by the subsystem they have in other AGORA2 strains.

reaction | equation | compartment | EC | gene rule | PMID
ACNML: N-Acetylneuraminate lyase | N-acetylneuraminate => N-acetyl-D-mannosamine + Pyruvate | cytoplasm | 4.1.3.3 | HMPREF9970_RS13815 | -
UAG2EMA: UDP-N-acetyl-D-glucosamine 2-epimerase (Hydrolysis) | H2O + UDP-N-acetyl-alpha-D-glucosamine(2-) <=> N-acetyl-D-mannosamine + H+ + UDP | cytoplasm | 3.2.1.183, 5.1.3.14, 5.1.3.7 | HMPREF9970_RS11065 | -
AHEXASE3: Hexosaminidase | N,N-diacetylchitobiose + H2O <=> 2 N-acetyl-D-glucosamine | cytoplasm | 3.2.1.52 | HMPREF9970_RS14560 | -
AMANAPEr: N-acetylmannosamine 6-phosphate epimerase | N-acetyl-D-mannosamine 6-phosphate(2-) <=> N-acetyl-D-glucosamine 6-phosphate(2-) | cytoplasm | 5.1.3.9 | HMPREF9970_RS02865 | -
AGDC: N-Acetylglucosamine-6-Phosphate Deacetylase | N-acetyl-D-glucosamine 6-phosphate(2-) + H2O => Acetate + D-Glucosamine 6-phosphate | cytoplasm | 3.5.1.25 | HMPREF9970_RS00910 | -
G6PDA: Glucosamine-6-Phosphate Deaminase | D-Glucosamine 6-phosphate + H2O => D-Fructose 6-phosphate + Ammonium | cytoplasm | 3.5.99.6 | HMPREF9970_RS00915 | -
GF6PTA: Glutamine-Fructose-6-Phosphate Transaminase | D-Fructose 6-phosphate + L-glutamine => D-Glucosamine 6-phosphate + L-glutamate | cytoplasm | 2.6.1.16 | HMPREF9970_RS01655 | -
CDPGHL: CDPglucose 4,6-hydro-lyase | CDPglucose => CDP-4-dehydro-6-deoxy-D-glucose + H2O | cytoplasm | 4.2.1.45 | HMPREF9970_RS13695 | -
UAGDP: UDP-N-Acetylglucosamine Diphosphorylase | N-Acetyl-D-glucosamine 1-phosphate + H+ + UTP => Diphosphate + UDP-N-acetyl-alpha-D-glucosamine(2-) | cytoplasm | 2.7.7.23 | unknown gene and HMPREF9970_RS03585 | -
UAG2E: UDP-N-acetylglucosamine 2-epimerase | UDP-N-acetyl-alpha-D-glucosamine(2-) <=> UDP-N-acetyl-D-mannosamine | cytoplasm | 5.1.3.14 | HMPREF9970_RS11065 | -
UACMAMAT: beta-1,4-N-acetylmannosaminyltransferase | UDP-N-acetyl-D-mannosamine + Undecaprenyl diphospho N-acetyl-glucosamine <=> N-Acetyl-beta-D-mannosaminyl-1,4-N-acetyl-D- glucosaminyldiphosphoundecaprenol + H+ + UDP | cytoplasm | 2.4.1.187 | - | -
UAG4E: UDP-N-Acetylglucosamine 4-Epimerase | UDP-N-acetyl-alpha-D-glucosamine(2-) <=> UDP-N-acetyl-D-galactosamine(2-) | cytoplasm | 5.1.3.7 | HMPREF9970_RS08805 or HMPREF9970_RS12115 or HMPREF9970_RS05340 | -
UAGCVT_r: UDP-N-acetylglucosamine 1-carboxyvinyltransferase (EC 2.5.1.7) | Phosphoenolpyruvate + UDP-N-acetyl-alpha-D-glucosamine(2-) <=> phosphate + UDP-N-acetyl-3-O-(1-carboxyvinyl)-D-glucosamine | cytoplasm | 2.5.1.7 | HMPREF9970_RS08055 | -
UDPGALM: UDPgalactopyranose mutase | UDP-D-galactose(2-) => UDP-D-galacto-1,4-furanose | cytoplasm | 5.4.99.9 | HMPREF9970_RS08840 | -